MapMan bin: Cell cycle organisation > mitosis and meiosis > chromatin condensation
Species: Amborella trichopoda
Database: MapMan bin assignment (PLAZA 5.0)
Identifier: 13.3.1
Parent bin: Cell cycle organisation > mitosis and meiosis
Child terms with annotated genes: Cell cycle organisation > mitosis and meiosis > chromatin condensation > condensin I/II complex (2); Cell cycle organisation > mitosis and meiosis > chromatin condensation > condensin I complex (4); Cell cycle organisation > mitosis and meiosis > chromatin condensation > condensin II complex (4)

Cell cycle organisation > mitosis and meiosis > chromatin condensation > condensin I/II complex (2):
- ATR0618G100
- ATR0605G313

Cell cycle organisation > mitosis and meiosis > chromatin condensation > condensin I complex (4):
ATR0317G123, ATR0745G001, ATR0753G168, ATR0772G025

Cell cycle organisation > mitosis and meiosis > chromatin condensation > condensin II complex (4):
ATR0693G078, ATR0208G028, ATR0693G386, ATR0296G001
